L-serine biosynthesis in Allocoleopsis franciscana PCC 7113

Class: Amino-acid biosynthesis. Proteins placed by automatic annotation (unreviewed entries).

Sub-pathway: L-serine from 3-phospho-D-glycerate
Step 1 of 3: phosphoglycerate dehydrogenase (EC 1.1.1.95); 2-oxoglutarate reductase (EC 1.1.1.399). Genes: Mic7113_2635 (K9WDV8)
  (2R)-3-phosphoglycerate + NAD(+) = 3-phosphooxypyruvate + NADH + H(+) [RHEA:12641]
  (R)-2-hydroxyglutarate + NAD(+) = 2-oxoglutarate + NADH + H(+) [RHEA:49612]
Step 2 of 3: phosphoserine transaminase (EC 2.6.1.52). Genes: Mic7113_0664 (K9WAR9)
  O-phospho-L-serine + 2-oxoglutarate = 3-phosphooxypyruvate + L-glutamate [RHEA:14329]
